Organism: Algoriphagus locisalis. Proteins placed by automatic annotation (unreviewed entries).

Other members. Genes: SAMN04489724_1293 (A0A1I6YXN9)

Pathway: L-arabinan degradation (glycan metabolism) in Algoriphagus locisalis.
